2815358.3 (emmamglass/ProbioticsAndWomensHealth): Sulfur metabolism
Organism: Leclercia pneumoniae
9 reactions and 24 genes.
The model file names no subsystems; reactions are grouped by the subsystem or pathway that their identifiers have in BiGG, VMH, KEGG or MetaCyc, so a group may be only a fragment of its pathway.
Identifiers like lea:GNG26_11825 are KEGG genes, often of other species, which seem to stand in for this genome's matching genes.

- Methyl sulfide + mql7 + H2O <=> DMSO + Menaquinol in the cytosol. dimethyl sulfide:menaquinone oxidoreductase (EC 1.8.5.3), encoded by lea:GNG26_11825 or ler:GNG29_11655 or sfw:WN53_17745 or eec:EcWSU1_01483 or lee:DVA44_11405 or sty:STY0963 or leh:C3F35_03980 or eclg:EC036_19710 or lri:NCTC12151_02829 or lei:C2U54_17125.
- H2O + 3-phosphoadenylylsulfate => Phosphate + APS in the cytosol. 3'-Phospho-5'-Adenylyl Sulfate 3'-Phosphohydrolase (EC 3.1.3.7), encoded by eclz:LI64_02435.
- Decylubiquinone + 2 H2S2O3 <=> Decylubiquinol + Tetrathionate in the cytosol. thiosulfate:6-decylubiquinone oxidoreductase (EC 1.8.5.2), encoded by clg:Calag_1231.
- Alkanesulfonate + FMNH2 + O2 <=> H2O + FMN + Sulfite + RCHO in the cytosol. alkanesulfonate, reduced-FMN:oxygen oxidoreductase (EC 1.14.14.5), encoded by bbt:BBta_4737 or lax:APT61_14830 or pam:PANA_1376 or enx:NI40_007245 or ava:Ava_2443.
- HCN + H2S2O3 <=> Thiocyanate + H+ + Sulfite in the cytosol. thiosulfate:cyanide sulfurtranserase (EC 2.8.1.1), encoded by eau:DI57_02735 or lei:C2U54_03080 or frc:KX01_414.
- 3-phosphoadenylylsulfate + trdrd <=> Adenosine 3-5-bisphosphate + H+ + Sulfite + trdox in the cytosol. Phosphoadenylyl-Sulfate Reductase (Thioredoxin) (EC 1.8.4.8), encoded by kqu:AVR78_25385.
- H2O + Sulfite + 2 Cytochrome c3+ <=> Sulfate + 3 H+ + 2 Cytochrome c2+ in the cytosol. Sulfite:ferricytochrome-c oxidoreductase (EC 1.8.2.1), encoded by brad:BF49_2789.
- 6 H+ + Sulfite + 6 Reducedferredoxin <=> 3 H2O + H2S + 6 Oxidizedferredoxin in the cytosol. Sulfite Reductase (Ferredoxin) (EC 1.8.7.1), encoded by pmx:PERMA_0517 or ppn:Palpr_1617.
- H2O + Homocysteine => NH3 + H+ + 2-Oxobutyrate + H2S in the cytosol. L-Homocysteine Hydrogen-Sulfide-Lyase (Deaminating; 2-Oxobutanoate-Forming) (EC 4.4.1.2), no gene assigned.

Genes: lea:GNG26_11825, ler:GNG29_11655, sfw:WN53_17745, eec:EcWSU1_01483, lee:DVA44_11405, sty:STY0963, leh:C3F35_03980, eclg:EC036_19710, lri:NCTC12151_02829, lei:C2U54_17125, eclz:LI64_02435, clg:Calag_1231, bbt:BBta_4737, lax:APT61_14830, pam:PANA_1376, enx:NI40_007245, ava:Ava_2443, eau:DI57_02735, lei:C2U54_03080, frc:KX01_414, kqu:AVR78_25385, brad:BF49_2789, pmx:PERMA_0517, ppn:Palpr_1617